Phytohormone action > signalling peptides > NCRP (non-cysteine-rich-peptide) category > CLE-TDIF-peptide activity
Lotus japonicus, MapMan bin assignment (PLAZA 5.0)

Identifier: 11.10.1.9
Parent bin: Phytohormone action > signalling peptides > NCRP (non-cysteine-rich-peptide) category
Child terms with annotated genes: Phytohormone action > signalling peptides > NCRP (non-cysteine-rich-peptide) category > CLE-TDIF-peptide activity > TDIF-precursor polypeptide (3); Phytohormone action > signalling peptides > NCRP (non-cysteine-rich-peptide) category > CLE-TDIF-peptide activity > TDIF-peptide receptor (PXY) (1)

Phytohormone action > signalling peptides > NCRP (non-cysteine-rich-peptide) category > CLE-TDIF-peptide activity > TDIF-precursor polypeptide (3):
- Lj1g0012566
- Lj4g0027524
- Lj6g0023399

Phytohormone action > signalling peptides > NCRP (non-cysteine-rich-peptide) category > CLE-TDIF-peptide activity > TDIF-peptide receptor (PXY) (1):
Lj3g0001095
